LPS lipid A biosynthesis in Geodermatophilus obscurus DSM 43160

Class: Bacterial outer membrane biogenesis. Proteins placed by automatic annotation (unreviewed entries).

Member: glucosamine-1-phosphate N-acetyltransferase (EC 2.3.1.157); UDP-N-acetylglucosamine diphosphorylase (EC 2.7.7.23). Genes: glmU (Gobs_0910, D2S929)
  alpha-D-glucosamine 1-phosphate + acetyl-CoA = N-acetyl-alpha-D-glucosamine 1-phosphate + CoA + H(+) [RHEA:13725]
  N-acetyl-alpha-D-glucosamine 1-phosphate + UTP + H(+) = UDP-N-acetyl-alpha-D-glucosamine + diphosphate [RHEA:13509]
